Phenylalanine biosynthesis I

Organism: Chara braunii
Source: Plant Reactome R-CBA-1119389; GO: obsolete L-phenylalanine biosynthetic process from chorismate via phenylpyruvate (GO:0033585)

Inferred computationally, by protein orthology, from the curated rice pathway; names of forms and residue numbers follow that pathway's proteins.

Parent pathway: Amino acid biosynthesis

Steps in order:

Step 1. chorismate mutase
Reaction: CRSM [plastid stroma] → prephenate [cytosol]
Enzyme or catalyst: Homologues of chorismate mutase (LOC_OS02G08410.1) [cytosol], chorismate mutase activity (EC 5.4.99.5)
Where:
  CRSM = chorismic acid
  prephenate = prephenic acid
  Homologues of chorismate mutase (LOC_OS02G08410.1) = any of CBR_g36499, CBR_g36495, CBR_g48729
Next: step 2

Step 2. prephenate dehydratase
Reaction: prephenate → phenylpyruvate + H2O + CO2
Takes place in: cytosol
Enzyme or catalyst: Homologues of P-protein (LOC_OS07G49390.1), prephenate dehydratase activity (EC 4.2.1.51)
Where:
  phenylpyruvate = keto-phenylpyruvic acid
  Homologues of P-protein (LOC_OS07G49390.1) = any of CBR_g54020, CBR_g54016

Genes (5): CBR_g36495, CBR_g36499, CBR_g48729, CBR_g54016, CBR_g54020